Protoporphyrin-IX biosynthesis in Flavobacterium tibetense

Class: Porphyrin-containing compound metabolism. Proteins placed by automatic annotation (unreviewed entries).

Sub-pathway: 5-aminolevulinate from L-glutamyl-tRNA(Glu)
Step 1 of 2: glutamyl-tRNA reductase (EC 1.2.1.70). Genes: hemA (DPN68_00655, A0A365P5E0)
  (S)-4-amino-5-oxopentanoate + tRNA(Glu) + NADP(+) = L-glutamyl-tRNA(Glu) + NADPH + H(+) [RHEA:12344]
Step 2 of 2: glutamate-1-semialdehyde 2,1-aminomutase (EC 5.4.3.8). Genes: hemL (DPN68_01805, A0A365P491)
  (S)-4-amino-5-oxopentanoate = 5-aminolevulinate [RHEA:14265]

Sub-pathway: coproporphyrinogen-III from 5-aminolevulinate
Step 1 of 4: porphobilinogen synthase (EC 4.2.1.24). Genes: DPN68_00690 (A0A365P5A0)
  2 5-aminolevulinate = porphobilinogen + 2 H2O + H(+) [RHEA:24064]
Step 4 of 4: uroporphyrinogen decarboxylase (EC 4.1.1.37). Genes: hemE (DPN68_00680, A0A365P590)
  uroporphyrinogen III + 4 H(+) = coproporphyrinogen III + 4 CO2 [RHEA:19865]

Sub-pathway: protoporphyrinogen-IX from coproporphyrinogen-III (AdoMet route)
Step 1 of 1: coproporphyrinogen dehydrogenase (EC 1.3.98.3). Genes: hemN (DPN68_12140, A0A365NYW6)
  coproporphyrinogen III + 2 S-adenosyl-L-methionine = protoporphyrinogen IX + 2 5'-deoxyadenosine + 2 L-methionine + 2 CO2 [RHEA:15425]

Sub-pathway: protoporphyrin-IX from protoporphyrinogen-IX
Step 1 of 1. Genes: DPN68_00625 (A0A365P572)
  protoporphyrinogen IX + 3 A = protoporphyrin IX + 3 AH2 [RHEA:62000]
